Alanine and aspartate metabolism in Lelliottia amnigena
Subsystem of Lelliottia_amnigena_S10_bc10_testmultiplegenomes (TheMEMOLab/SalmonMicrobialGenomeAtlas_SMGA), a genome-scale metabolic model of Lelliottia amnigena. It holds 9 reactions and 22 genes.

reaction | equation | compartment | EC | gene rule | PMID
ALAR: Alanine Racemase | L-alanine ⇌ D-alanine | cytosol | 5.1.1.1 | Lelliottia_amnigena_S10_bc10__testmultiplegenomes.RAST.CDS.3163 or Lelliottia_amnigena_S10_bc10__testmultiplegenomes.RAST.CDS.480 or Lelliottia_amnigena_S10_bc10__testmultiplegenomes.RAST.CDS.479 | -
ALAALA: D-alanine--D-alanine ligase (EC 6.3.2.4) | 2 D-alanine + ATP → ADP + D-Alanyl-D-alanine + H+ + phosphate | cytosol | - | Lelliottia_amnigena_S10_bc10__testmultiplegenomes.RAST.CDS.3815 or Lelliottia_amnigena_S10_bc10__testmultiplegenomes.RAST.CDS.3625 | -
ARGSL: Argininosuccinate Lyase | N(omega)-(L-Arginino)succinate ⇌ L-arginine + Fumarate | cytosol | 4.3.2.1 | Lelliottia_amnigena_S10_bc10__testmultiplegenomes.RAST.CDS.2679 | -
ARGSS: Argininosuccinate Synthase | L-aspartate + ATP + L-citrulline → AMP + N(omega)-(L-Arginino)succinate + H+ + Diphosphate | cytosol | 6.3.4.5 | Lelliottia_amnigena_S10_bc10__testmultiplegenomes.RAST.CDS.2170 | -
ASNS1: Asparagine Synthase (Glutamine-Hydrolysing) | L-aspartate + ATP + L-glutamine + H2O → AMP + L-asparagine + L-glutamate + H+ + Diphosphate | cytosol | 6.3.5.4 | Lelliottia_amnigena_S10_bc10__testmultiplegenomes.RAST.CDS.4216 | -
r0127: L-Asparagine Amidohydrolase / Cyanoamino Acid Metabolism / Nitrogen Metabolism Ec:3.5.1.1 Ec:3.5.1.38 | L-asparagine + H2O → L-aspartate + Ammonium | cytosol | - | Lelliottia_amnigena_S10_bc10__testmultiplegenomes.RAST.CDS.4810 | -
ASNS2: asparagine synthetase | L-aspartate + ATP + Ammonium → AMP + L-asparagine + H+ + Diphosphate | cytosol | 6.3.1.1, 6.3.5.4 | Lelliottia_amnigena_S10_bc10__testmultiplegenomes.RAST.CDS.2809 | -
ASPT: L-aspartase | L-aspartate → Fumarate + Ammonium | cytosol | 4.3.1.1 | Lelliottia_amnigena_S10_bc10__testmultiplegenomes.RAST.CDS.3250 | -
ASPTA: Aspartate Transaminase | 2-Oxoglutarate + L-aspartate ⇌ L-glutamate + Oxaloacetate | cytosol | 2.6.1.1 | (Lelliottia_amnigena_S10_bc10__testmultiplegenomes.RAST.CDS.1599 or Lelliottia_amnigena_S10_bc10__testmultiplegenomes.RAST.CDS.1600) or Lelliottia_amnigena_S10_bc10__testmultiplegenomes.RAST.CDS.3164 or (Lelliottia_amnigena_S10_bc10__testmultiplegenomes.RAST.CDS.3930 or Lelliottia_amnigena_S10_bc10__testmultiplegenomes.RAST.CDS.4093 or Lelliottia_amnigena_S10_bc10__testmultiplegenomes.RAST.CDS.4518 or Lelliottia_amnigena_S10_bc10__testmultiplegenomes.RAST.CDS.3465 or Lelliottia_amnigena_S10_bc10__testmultiplegenomes.RAST.CDS.4094 or Lelliottia_amnigena_S10_bc10__testmultiplegenomes.RAST.CDS.3931 or Lelliottia_amnigena_S10_bc10__testmultiplegenomes.RAST.CDS.5369 or Lelliottia_amnigena_S10_bc10__testmultiplegenomes.RAST.CDS.3950) | -